Pathway: Sphingolipid metabolism - Gimibacter soli
KEGG pathway gso00600
Organism: Gimibacter soli (Prokaryotes > Bacteria > Alphaproteobacteria > Gimibacter)
The steps and any description are KEGG's general ones. This genome's genes are matched to them by orthology.
Class: Metabolism > Lipid metabolism

## Reactions
* Palmitoyl-CoA => 3-Dehydrosphinganine. Palmitoyl-CoA + L-Serine <=> 3-Dehydrosphinganine + CoA + CO2 (R01281, EC 2.3.1.50). Catalysed by serine palmitoyltransferase: PH603_11800.
* 3-Dehydrosphinganine => Oxidized ceramide. 3-Dehydrosphinganine + Acyl-CoA <=> Oxidized ceramide + CoA (R13552, EC 2.3.1.-). Catalysed by bacterial ceramide synthase: PH603_11840.
* Oxidized ceramide <=> Dihydroceramide (R13564, EC 1.-.-.-). Catalysed by ceramide reductase: PH603_11790.
* Sulfatide => Galactosylceramide. Sulfatide + H2O <=> Galactosylceramide + Sulfate (R04856, EC 3.1.6.1). Catalysed by arylsulfatase: PH603_15045.
* Gangliotriaosylceramide-II3 sulfate => Lactosylceramide sulfate. Gangliotriaosylceramide-II3 sulfate + H2O <=> Lactosylceramide sulfate + N-Acetyl-D-galactosamine (R12963, EC 3.2.1.52). Catalysed by hexosaminidase: PH603_16210.
* Globoside => alpha-D-Galactosyl-(1->4)-beta-D-galactosyl-(1->4)-beta-D-glucosyl-(1<->1)-ceramide. alpha-D-Galactosyl-(1->4)-beta-D-galactosyl-(1->4)-beta-D-glucosyl-(1<->1)-ceramide + N-Acetyl-D-galactosamine <=> Globoside + H2O (R04184, EC 3.2.1.52). Catalysed by hexosaminidase: PH603_16210.
* N-Acetyl-D-galactosaminyl-(N-acetylneuraminyl)-D-galactosyl-D-glucosylceramide => GM3. N-Acetyl-D-galactosaminyl-(N-acetylneuraminyl)-D-galactosyl-D-glucosylceramide + H2O <=> GM3 + N-Acetyl-D-galactosamine (R04586, EC 3.2.1.52). Catalysed by hexosaminidase: PH603_16210.
* GA2 => Lactosylceramide. GA2 + H2O <=> Lactosylceramide + N-Acetyl-D-galactosamine (R03492, EC 3.2.1.52). Catalysed by hexosaminidase: PH603_16210.
